Purine de novo biosynthesis in Solanum lycopersicum

Organism: Solanum lycopersicum. PlantSEED functional roles with their genes and reactions; genes were assigned by protein similarity to curated Arabidopsis enzymes.

Adenylate kinase (EC 2.7.4.3)
  genes: LOC101253795 (Solyc06g065270.2.1), LOC101261649 (Solyc09g007180.2.1), LOC101265630 (Solyc03g111200.2.1), Solyc05g014980.2.1
  ATP + AMP <=> 2 ADP
Nucleoside diphosphate kinase (EC 2.7.4.6)
  genes: NDK (Solyc01g089970.2.1), Solyc09g055420.1.1, LOC101262221 (Solyc06g071960.2.1), LOC101244761 (Solyc03g110960.2.1), LOC101260252 (Solyc08g008340.2.1), LOC104648939 (Solyc08g082430.2.1), LOC101254019 (Solyc08g082420.2.1), LOC101247595 (Solyc12g055950.1.1)
  ATP + dCDP <=> ADP + dCTP
  ATP + dTDP <=> ADP + TTP
  ATP + GDP <=> ADP + GTP
  ATP + dUDP <=> ADP + dUTP
  ATP + CDP <=> ADP + CTP
  ATP + UDP <=> ADP + UTP
  ATP + dADP <=> ADP + dATP
  ATP + dGDP <=> ADP + dGTP
Adenylosuccinate synthetase (EC 6.3.4.4)
  genes: LOC101258802 (Solyc10g080320.1.1), Solyc02g085520.2.1
  GTP + L-Aspartate + IMP <=> Phosphate + GDP + 2 H+ + Adenylosuccinate
Adenylosuccinate lyase (EC 4.3.2.2)
  genes: LOC101263129 (Solyc07g006530.2.1)
  SAICAR <=> Fumarate + AICAR
  Adenylosuccinate <=> AMP + Fumarate
Phosphoribosylaminoimidazolecarboxamide formyltransferase (EC 2.1.2.3)
  genes: IMPCHase (Solyc08g075160.2.1)
  10-Formyltetrahydrofolate + AICAR <=> Tetrahydrofolate + FAICAR
Phosphoribosylglycinamide formyltransferase (EC 2.1.2.2)
  genes: LOC101252648 (Solyc11g012100.1.1)
  10-Formyltetrahydrofolate + GAR <=> H+ + Tetrahydrofolate + N-Formyl-GAR
Phosphoribosylformylglycinamidine synthase, glutamine amidotransferase subunit (EC 6.3.5.3)
  genes: LOC101268249 (Solyc02g076720.2.1), Solyc01g107270.2.1
  H2O + ATP + L-Glutamine + N-Formyl-GAR => ADP + Phosphate + L-Glutamate + H+ + 5'-Phosphoribosylformylglycinamidine
Phosphoribosylformylglycinamidine synthase, synthetase subunit (EC 6.3.5.3)
  genes: LOC101268249 (Solyc02g076720.2.1), Solyc01g107270.2.1
  H2O + ATP + L-Glutamine + N-Formyl-GAR => ADP + Phosphate + L-Glutamate + H+ + 5'-Phosphoribosylformylglycinamidine
Ribose-phosphate pyrophosphokinase (EC 2.7.6.1)
  genes: Solyc04g039620.2.1, LOC101247538 (Solyc07g056330.2.1), Solyc04g039650.2.1, LOC101252123 (Solyc10g007760.2.1), LOC101262942 (Solyc08g077200.2.1), LOC101244195 (Solyc06g061040.2.1)
  ATP + ribose-5-phosphate <=> AMP + H+ + PRPP
Amidophosphoribosyltransferase (EC 2.4.2.14)
  genes: LOC101266758 (Solyc01g088360.2.1), LOC101250934 (Solyc01g110520.2.1)
  H2O + L-Glutamine + PRPP => PPi + L-Glutamate + 5-Phosphoribosylamine
Phosphoribosylamine--glycine ligase (EC 6.3.4.13)
  genes: LOC101265372 (Solyc01g103440.2.1)
  ATP + Glycine + 5-Phosphoribosylamine <=> ADP + Phosphate + H+ + GAR
Ribonucleotide reductase of class Ia (aerobic), alpha subunit (EC 1.17.4.1)
  genes: LOC101249065 (Solyc04g012060.2.1), LOC101263997 (Solyc04g051350.2.1)
  H2O + dUTP + Ox-Thioredoxin <=> UTP + Red-Thioredoxin
  H2O + dCTP + Ox-Thioredoxin <=> CTP + Red-Thioredoxin
  H2O + dADP + Ox-Thioredoxin <=> ADP + Red-Thioredoxin
  H2O + dGDP + Ox-Thioredoxin <=> GDP + Red-Thioredoxin
  H2O + dCDP + Ox-Thioredoxin <=> CDP + Red-Thioredoxin
  H2O + dGTP + Ox-Thioredoxin <=> GTP + Red-Thioredoxin
  H2O + dUDP + Ox-Thioredoxin <=> UDP + Red-Thioredoxin
  H2O + dATP + Ox-Thioredoxin <=> ATP + Red-Thioredoxin
Ribonucleotide reductase of class Ia (aerobic), beta subunit (EC 1.17.4.1)
  genes: LOC101261156 (Solyc01g080210.2.1), LOC101268630 (Solyc02g094160.1.1)
  H2O + dUTP + Ox-Thioredoxin <=> UTP + Red-Thioredoxin
  H2O + dCTP + Ox-Thioredoxin <=> CTP + Red-Thioredoxin
  H2O + dADP + Ox-Thioredoxin <=> ADP + Red-Thioredoxin
  H2O + dGDP + Ox-Thioredoxin <=> GDP + Red-Thioredoxin
  H2O + dCDP + Ox-Thioredoxin <=> CDP + Red-Thioredoxin
  H2O + dGTP + Ox-Thioredoxin <=> GTP + Red-Thioredoxin
  H2O + dUDP + Ox-Thioredoxin <=> UDP + Red-Thioredoxin
  H2O + dATP + Ox-Thioredoxin <=> ATP + Red-Thioredoxin
Phosphoribosylaminoimidazole carboxylase ATPase subunit (EC 4.1.1.21)
  genes: Solyc00g023020.1.1, LOC101255944 (Solyc11g006340.1.1)
  H+ + 5'-Phosphoribosyl-4-carboxy-5-aminoimidazole <=> CO2 + AIR
Phosphoribosylaminoimidazole carboxylase catalytic subunit (EC 4.1.1.21)
  genes: Solyc00g023020.1.1, LOC101255944 (Solyc11g006340.1.1)
  H+ + 5'-Phosphoribosyl-4-carboxy-5-aminoimidazole <=> CO2 + AIR
Phosphoribosylformylglycinamidine cyclo-ligase (EC 6.3.3.1)
  genes: LOC101246417 (Solyc04g058090.2.1)
  ADP + Phosphate + H+ + AIR => ATP + 5'-Phosphoribosylformylglycinamidine
Phosphoribosylaminoimidazole-succinocarboxamide synthase (EC 6.3.2.6)
  genes: LOC101258302 (Solyc01g081300.2.1)
  ATP + L-Aspartate + 5'-Phosphoribosyl-4-carboxy-5-aminoimidazole => ADP + Phosphate + 2 H+ + SAICAR
Guanylate kinase (EC 2.7.4.8)
  genes: LOC101246321 (Solyc03g063600.2.1), LOC101261672 (Solyc10g079140.1.1)
  ATP + GMP <=> ADP + GDP
IMP cyclohydrolase (EC 3.5.4.10)
  genes: IMPCHase (Solyc08g075160.2.1)
  H2O + IMP => FAICAR
Inosine-5'-monophosphate dehydrogenase (EC 1.1.1.205)
  genes: LOC101266279 (Solyc10g079500.1.1)
  H2O + NAD + IMP <=> NADH + H+ + XMP
GMP synthase [glutamine-hydrolyzing] (EC 6.3.5.2)
  genes: LOC101256508 (Solyc08g081150.2.1)
  H2O + ATP + L-Glutamine + XMP => PPi + AMP + L-Glutamate + 2 H+ + GMP

Class: Energy; Nucleic acids

MetaCyc pathways covered: 5-aminoimidazole ribonucleotide biosynthesis I; inosine-5'-phosphate biosynthesis II; superpathway of adenosine nucleotides de novo biosynthesis II